Starch and sucrose metabolism - Shigella flexneri NCTC1 (serotype 2a)
KEGG pathway sft00500
Organism: Shigella flexneri NCTC1 (serotype 2a) (Prokaryotes > Bacteria > Enterobacteria > Shigella)
Derived from the reference map by orthology, which does not show that the pathway is active here.
Class: Metabolism > Carbohydrate metabolism

Glycogen biosynthesis, glucose-1P => glycogen/starch (module M00854, complete in this genome)
(1) D-Glucose 1-phosphate => UDP-glucose. UTP + D-Glucose 1-phosphate <=> Diphosphate + UDP-glucose (R00289, EC 2.7.7.9). Catalysed by UTP--glucose-1-phosphate uridylyltransferase: galF (NCTC1_02314), galU (NCTC1_01306).
(2) UDP-glucose => Amylose. Reaction R00292. No gene is listed for this step.
(3) From the substrate of step 1: D-Glucose 1-phosphate => ADP-glucose. ATP + D-Glucose 1-phosphate <=> Diphosphate + ADP-glucose (R00948, EC 2.7.7.27). Catalysed by glucose-1-phosphate adenylyltransferase: glgC (NCTC1_03734).
(4) ADP-glucose => Amylose. ADP-glucose + Amylose <=> ADP + Amylose (R02421, EC 2.4.1.21). Catalysed by starch synthase: glgA (NCTC1_03733).
(5) Amylose <=> Starch (R02110, EC 2.4.1.18). Catalysed by 1,4-alpha-glucan branching enzyme: glgB (NCTC1_03736).

Glycogen degradation, glycogen => glucose-6P (module M00855, complete in this genome)
(1) Starch => D-Glucose 1-phosphate. Starch + Orthophosphate <=> Amylose + D-Glucose 1-phosphate (R02111, EC 2.4.1.1). Catalysed by glycogen phosphorylase: malP (NCTC1_03720), glgP (NCTC1_03732); 4-alpha-glucanotransferase: malQ (NCTC1_03719); glycogen debranching enzyme: glgX (NCTC1_03735).
(2) D-Glucose 1-phosphate <=> D-Glucose 6-phosphate (R08639, EC 5.4.2.2). Catalysed by phosphoglucomutase: pgm (NCTC1_00644).

Further reactions
* D-Glucose => D-Glucose 6-phosphate. ATP + D-Glucose <=> ADP + D-Glucose 6-phosphate (R00299, EC 2.7.1.2). Catalysed by glucokinase: glk (NCTC1_02692).
* alpha,alpha-Trehalose => D-Glucose. alpha,alpha-Trehalose + H2O <=> 2 D-Glucose (R00010, EC 3.2.1.28). Catalysed by alpha,alpha-trehalase: treA (NCTC1_01265), treF (NCTC1_03832).
* beta-D-Glucose 1-phosphate <=> D-Glucose 6-phosphate (R11310, EC 5.4.2.6). Catalysed by beta-phosphoglucomutase: ycjU (NCTC1_01403).
* D-Glucose 6-phosphate <=> D-Fructose 6-phosphate (R00771, EC 5.3.1.9). Catalysed by glucose-6-phosphate isomerase: pgi (NCTC1_04546).
* alpha,alpha'-Trehalose 6-phosphate => D-Glucose + D-Glucose 6-phosphate. H2O + alpha,alpha'-Trehalose 6-phosphate <=> D-Glucose + D-Glucose 6-phosphate (R00837, EC 3.2.1.93). Catalysed by trehalose-6-phosphate hydrolase: treC (NCTC1_04617).
* alpha,alpha'-Trehalose 6-phosphate => alpha,alpha-Trehalose. alpha,alpha'-Trehalose 6-phosphate + H2O <=> alpha,alpha-Trehalose + Orthophosphate (R02778, EC 3.1.3.12). Catalysed by trehalose 6-phosphate phosphatase: otsB (NCTC1_02111).
* alpha,alpha-Trehalose => alpha,alpha'-Trehalose 6-phosphate. alpha,alpha-Trehalose + Protein N(pi)-phospho-L-histidine <=> alpha,alpha'-Trehalose 6-phosphate + Protein histidine (R02780, EC 2.7.1.201). Catalysed by sugar PTS system EIIA component: crr (NCTC1_02717); trehalose PTS system EIIBC or EIIBCA component: treB (NCTC1_04616).
* Cellobiose => D-Glucose. Cellobiose + H2O <=> 2 D-Glucose (R00306, EC 3.2.1.21). Catalysed by beta-glucosidase: bglX (NCTC1_02436).
* Cellobiose => 6-Phospho-beta-D-glucosyl-(1,4)-D-glucose. Protein N(pi)-phospho-L-histidine + Cellobiose <=> Protein histidine + 6-Phospho-beta-D-glucosyl-(1,4)-D-glucose (R11172, EC 2.7.1.205). Catalysed by cellobiose PTS system EIIA component: celC (NCTC1_01608); cellobiose PTS system EIIB component: chbB (NCTC1_01606); cellobiose PTS system EIIC component: chbC (NCTC1_01607).
* 6-Phospho-beta-D-glucosyl-(1,4)-D-glucose => D-Glucose 6-phosphate + D-Glucose. 6-Phospho-beta-D-glucosyl-(1,4)-D-glucose + H2O <=> D-Glucose + D-Glucose 6-phosphate (R00839, EC 3.2.1.86). Catalysed by 6-phospho-beta-glucosidase: celF (NCTC1_01611); 6-phospho-beta-glucosidase: bglB (NCTC1_04030), bglA (NCTC1_03176).
* Cellodextrin => Cellobiose + D-Glucose. Cellodextrin + (n-2) H2O <=> (n-2) D-Glucose + Cellobiose (R02887, EC 3.2.1.21). Catalysed by beta-glucosidase: bglX.
* Starch <=> Dextrin + Maltose (R02112, EC 3.2.1.1). Catalysed by alpha-amylase: malS (NCTC1_03910), amyA (NCTC1_02142).
* Maltose => D-Glucose. Maltose + H2O <=> 2 D-Glucose (R00028, EC 3.2.1.20). Catalysed by alpha-glucosidase: malZ (NCTC1_00350).
* Maltose => Maltose 6'-phosphate. Protein N(pi)-phospho-L-histidine + Maltose <=> Protein histidine + Maltose 6'-phosphate (R04111, EC 2.7.1.208). Catalysed by alpha-glucoside PTS system EIICB component: glvC (NCTC1_04076); sugar PTS system EIIA component: crr; maltose/glucose PTS system EIICB component: malX (NCTC1_01784).
* Maltose => D-Glucose + Amylose. Amylose + n D-Glucose <=> n Maltose (R05196, EC 2.4.1.25). Catalysed by 4-alpha-glucanotransferase: malQ.
* Maltodextrin => Maltose. Maltodextrin + H2O <=> Maltose (R11262, EC 3.2.1.1). Catalysed by alpha-amylase: malS, amyA.
* Sucrose => D-Glucose + D-Fructose. Sucrose + H2O <=> D-Fructose + D-Glucose (R00801, EC 3.2.1.20, 3.2.1.26). Catalysed by alpha-glucosidase: malZ; beta-fructofuranosidase: sacA (NCTC1_02666).
* D-Fructose => D-Fructose 6-phosphate. ATP + D-Fructose <=> ADP + D-Fructose 6-phosphate (R00760, EC 2.7.1.4). Catalysed by fructokinase: mak (NCTC1_00342).
* Sucrose 6-phosphate => D-Fructose + D-Glucose 6-phosphate. Sucrose 6-phosphate + H2O <=> D-Fructose + D-Glucose 6-phosphate (R03921, EC 3.2.1.26). Catalysed by beta-fructofuranosidase: sacA.
* UDP-glucose => Cellulose. UDP-glucose + Cellulose <=> UDP + Cellulose (R02889, EC 2.4.1.12). Catalysed by cellulose synthase (UDP-forming): bcsA_2 (NCTC1_03849).
* beta-D-Glucoside => D-Glucose. beta-D-Glucoside + H2O <=> D-Glucose + ROH (R03527, EC 3.2.1.21). Catalysed by beta-glucosidase: bglX.

Modules complete in this genome
* Glycogen degradation, glycogen => glucose-6P (M00855)
* Glycogen biosynthesis, glucose-1P => glycogen/starch (M00854)
